Oxidative phosphorylation - Neobacillus cucumis
KEGG pathway ncm00190
Organism: Neobacillus cucumis (Prokaryotes > Bacteria > Bacilli > Neobacillus)
Genes are placed on KEGG's reference pathway by orthology. The organism may not use every step.
Only part of this genome's gene assignments is listed here.
Class: Metabolism > Energy metabolism

Reactions
Succinate + Quinone => Fumarate + Hydroquinone. Quinone + Succinate <=> Hydroquinone + Fumarate (R02164, EC 1.3.5.1). Catalysed by succinate dehydrogenase flavoprotein subunit: sdhA (QNK12_24020); succinate dehydrogenase iron-sulfur subunit: QNK12_18800, sdhB (QNK12_24015).
Ubiquinone + NADH + H+ => Ubiquinol + NAD+. Ubiquinone + NADH + H+ + 4 H+ <=> Ubiquinol + NAD+ + 4 H+ (R11945, EC 7.1.1.2). Catalysed by NADH-quinone oxidoreductase subunit A: QNK12_30175; NADH-quinone oxidoreductase subunit B: QNK12_30170; NADH-quinone oxidoreductase subunit D: QNK12_30160; NADH-quinone oxidoreductase subunit H: nuoH (QNK12_30155); NADH-quinone oxidoreductase subunit I: nuoI (QNK12_30150); NADH-quinone oxidoreductase subunit J: QNK12_30145; NADH-quinone oxidoreductase subunit K: nuoK (QNK12_30140); NADH-quinone oxidoreductase subunit L: nuoL (QNK12_30135); NADH-quinone oxidoreductase subunit M: QNK12_30130; NADH-quinone oxidoreductase subunit N: nuoN (QNK12_30125).

Other genes on the map
QNK12_14800: cytochrome ubiquinol oxidase subunit I [K00425; EC 7.1.1.7]
QNK12_14795: cytochrome d ubiquinol oxidase subunit II [K00426; EC 7.1.1.7]
atpB (QNK12_30255): F-type H+-transporting ATPase subunit a [K02108]
atpE (QNK12_30250): F-type H+-transporting ATPase subunit c [K02110]
atpA (QNK12_30235): F0F1 ATP synthase subunit alpha [K02111; EC 7.1.2.2, 7.2.2.1]
atpD (QNK12_30225): F0F1 ATP synthase subunit beta [K02112; EC 7.1.2.2, 7.2.2.1]
atpG (QNK12_30230): F-type H+-transporting ATPase subunit gamma [K02115]
cyoE (QNK12_04660): heme o synthase [K02257; EC 2.5.1.141]
cyoE (QNK12_08410): heme o synthase [K02257; EC 2.5.1.141]
QNK12_03530: COX15/CtaA family protein [K02259; EC 1.17.99.9]
QNK12_08405: heme A synthase [K02259; EC 1.17.99.9]
QNK12_16795: COX15/CtaA family protein [K02259; EC 1.17.99.9]
QNK12_04675: cbb3-type cytochrome c oxidase subunit I [K02274; EC 7.1.1.9]
ctaD (QNK12_08420): cytochrome c oxidase subunit I [K02274; EC 7.1.1.9]
QNK12_13210: cbb3-type cytochrome c oxidase subunit I [K02274; EC 7.1.1.9]
QNK12_20540: cbb3-type cytochrome c oxidase subunit I [K02274; EC 7.1.1.9]
QNK12_21675: b(o/a)3-type cytochrome-c oxidase subunit 1 [K02274; EC 7.1.1.9]
QNK12_03065: cupredoxin domain-containing protein [K02275; EC 7.1.1.9]
QNK12_04670: cytochrome c oxidase subunit II [K02275; EC 7.1.1.9]
coxB (QNK12_08415): cytochrome c oxidase subunit II [K02275; EC 7.1.1.9]
QNK12_13215: cytochrome C oxidase subunit II [K02275; EC 7.1.1.9]
QNK12_20535: cytochrome c oxidase subunit II [K02275; EC 7.1.1.9]
QNK12_21670: cytochrome c oxidase subunit II [K02275; EC 7.1.1.9]
QNK12_08425: cytochrome (ubi)quinol oxidase subunit III [K02276; EC 7.1.1.9]
ctaF (QNK12_08430): cytochrome c oxidase subunit IVB [K02277; EC 7.1.1.9]
cyoC (QNK12_07595): cytochrome o ubiquinol oxidase subunit III [K02299]
QNK12_07585: ubiquinol oxidase subunit II [K02826; EC 7.1.1.5]
qoxA (QNK12_11565): cytochrome aa3 quinol oxidase subunit II [K02826; EC 7.1.1.5]
qoxA (QNK12_16815): cytochrome aa3 quinol oxidase subunit II [K02826; EC 7.1.1.5]
QNK12_07590: cbb3-type cytochrome c oxidase subunit I [K02827; EC 7.1.1.5]
qoxB (QNK12_11560): cytochrome aa3 quinol oxidase subunit I [K02827; EC 7.1.1.5]
QNK12_16810: cbb3-type cytochrome c oxidase subunit I [K02827; EC 7.1.1.5]
qoxC (QNK12_11555): cytochrome aa3 quinol oxidase subunit III [K02828; EC 7.1.1.5]
cyoC (QNK12_16805): cytochrome o ubiquinol oxidase subunit III [K02828; EC 7.1.1.5]
qoxD (QNK12_11550): cytochrome aa3 quinol oxidase subunit IV [K02829; EC 7.1.1.5]
QNK12_18200: NAD(P)/FAD-dependent oxidoreductase [K03885; EC 1.6.5.9]
QNK12_26180: NAD(P)/FAD-dependent oxidoreductase [K03885; EC 1.6.5.9]
QNK12_26200: NAD(P)/FAD-dependent oxidoreductase [K03885; EC 1.6.5.9]
QNK12_21940: ubiquinol-cytochrome c reductase iron-sulfur subunit [K03886; EC 7.1.1.8]
QNK12_21935: cytochrome b6 [K03887; EC 7.1.1.8]
QNK12_21930: c-type cytochrome [K03888; EC 7.1.1.8]
ppaX (QNK12_26690): pyrophosphatase PpaX [K06019; EC 3.6.1.1]
QNK12_11950: manganese-dependent inorganic pyrophosphatase [K15986; EC 3.6.1.1]

Modules complete in this genome
Cytochrome bc1 complex respiratory unit (M00151)
Cytochrome c oxidase, prokaryotes (M00155)
Cytochrome aa3-600 menaquinol oxidase (M00416)
F-type ATPase, prokaryotes and chloroplasts (M00157)
